MapMan bin: Lipid metabolism > phytosterol biosynthesis > plant sterol pathway > sterol delta24 reductase
Species: Triticum turgidum
Database: MapMan bin assignment (PLAZA 5.0)
Identifier: 5.5.1.7
Parent bin: Lipid metabolism > phytosterol biosynthesis > plant sterol pathway

Genes assigned to this bin (2):
- TRITD7Av1G278890
- TRITD7Bv1G231920
